# Glutathione metabolism - Vibrio natriegens
KEGG pathway vna00480
Organism: Vibrio natriegens (Prokaryotes > Bacteria > other Gammaproteobacteria > Vibrio)
Derived from the reference map by orthology, which does not show that the pathway is active here.
Only part of this genome's gene assignments is listed here.
Class: Metabolism > Metabolism of other amino acids

[Glutathione biosynthesis, glutamate => glutathione (module M00118, complete in this genome)]
Step 1: L-Glutamate => gamma-L-Glutamyl-L-cysteine. ATP + L-Glutamate + L-Cysteine <=> ADP + Orthophosphate + gamma-L-Glutamyl-L-cysteine (R00894, EC 6.3.2.2). Catalysed by glutamate---cysteine ligase: PN96_01235.
Step 2: gamma-L-Glutamyl-L-cysteine => Glutathione. ATP + gamma-L-Glutamyl-L-cysteine + Glycine <=> ADP + Orthophosphate + Glutathione (R00497, EC 6.3.2.3). Catalysed by glutathione synthase: PN96_00855.

[Further reactions]
- 5-Oxoproline => L-Glutamate. ATP + 5-Oxoproline + 2 H2O <=> ADP + Orthophosphate + L-Glutamate (R00251, EC 3.5.2.9). Catalysed by 5-oxoprolinase (ATP-hydrolysing) subunit A: PN96_20625, PN96_23185; 5-oxoprolinase (ATP-hydrolysing) subunit C: PN96_20635.
- NADPH + Glutathione disulfide => NADP+ + Glutathione. 2 Glutathione + NADP+ <=> Glutathione disulfide + NADPH + H+ (R00115, EC 1.8.1.7). Catalysed by glutathione reductase (NADPH): PN96_13050.
- Glutathione => Glutathione disulfide. Hydrogen peroxide + 2 Glutathione <=> Glutathione disulfide + 2 H2O (R00274, EC 1.11.1.9). Catalysed by glutathione peroxidase: PN96_17865.
- Glutathione => Cys-Gly + L-Glutamate. Glutathione + H2O <=> Cys-Gly + L-Glutamate (R00494, EC 3.4.19.13). Catalysed by gamma-glutamyltranspeptidase / glutathione hydrolase: PN96_13735.
- Cys-Gly => Glycine + L-Cysteine. Cys-Gly + H2O <=> L-Cysteine + Glycine (R00899, EC 3.4.11.1, 3.4.11.2, 3.4.11.23). Catalysed by leucyl aminopeptidase: PN96_00615; aminopeptidase N: pepN (PN96_05595); PepB aminopeptidase: PN96_10490.
- Glutathione + L-Amino acid => (5-L-Glutamyl)-L-amino acid + Cys-Gly. Glutathione + L-Amino acid <=> Cys-Gly + (5-L-Glutamyl)-L-amino acid (R01262, EC 2.3.2.2). Catalysed by gamma-glutamyltranspeptidase / glutathione hydrolase: PN96_13735.
- RX + Glutathione => R-S-Glutathione. RX + Glutathione <=> Halide + R-S-Glutathione (R03522, EC 2.5.1.18). Catalysed by glutathione S-transferase: PN96_15050, PN96_15795.
- R-S-Glutathione => R-S-Cysteinylglycine + L-Glutamate. R-S-Glutathione + H2O <=> R-S-Cysteinylglycine + L-Glutamate (R03916, EC 2.3.2.2). Catalysed by gamma-glutamyltranspeptidase / glutathione hydrolase: PN96_13735.
- R-S-Cysteinylglycine => S-Substituted L-cysteine + Glycine. R-S-Cysteinylglycine + H2O <=> S-Substituted L-cysteine + Glycine (R04951, EC 3.4.11.1, 3.4.11.2, 3.4.11.23). Catalysed by leucyl aminopeptidase: PN96_00615; aminopeptidase N: pepN; PepB aminopeptidase: PN96_10490.
- Glutathione => Glutathione disulfide. 2 Glutathione + ROOH <=> Glutathione disulfide + H2O + ROH (R12578, EC 1.11.1.27). Catalysed by glutathione-dependent peroxiredoxin: PN96_14815; glutaredoxin/glutathione-dependent peroxiredoxin: PN96_17780.
- NADP+ => NADPH. Isocitrate + NADP+ <=> 2-Oxoglutarate + CO2 + NADPH + H+ (R00267, EC 1.1.1.42). Catalysed by isocitrate dehydrogenase: PN96_08360.
- NADP+ => NADPH. 6-Phospho-D-gluconate + NADP+ <=> D-Ribulose 5-phosphate + CO2 + NADPH + H+ (R01528, EC 1.1.1.44). Catalysed by 6-phosphogluconate dehydrogenase: PN96_05290, PN96_21665.
- NADP+ => NADPH. beta-D-Glucose 6-phosphate + NADP+ <=> D-Glucono-1,5-lactone 6-phosphate + NADPH + H+ (R02736, EC 1.1.1.363, 1.1.1.49). Catalysed by glucose-6-phosphate 1-dehydrogenase: PN96_05280, PN96_21670.
- L-Ornithine => Putrescine. L-Ornithine <=> Putrescine + CO2 (R00670, EC 4.1.1.17). Catalysed by ornithine decarboxylase: PN96_15815.

[Modules complete in this genome]
- Glutathione biosynthesis, glutamate => glutathione (M00118)
